# Amino sugar and nucleotide sugar metabolism - Nibricoccus aquaticus HZ-65
KEGG pathway vbh00520
Organism: Nibricoccus aquaticus HZ-65 (Prokaryotes > Bacteria > Verrucomicrobiota > Nibricoccus)
The steps and any description are KEGG's general ones. This genome's genes are matched to them by orthology.
Class: Metabolism > Glycan biosynthesis and metabolism

UDP-Glc biosynthesis, Glc => UDP-Glc (module M00549, complete in this genome):
1) alpha-D-Glucose => alpha-D-Glucose 6-phosphate. ATP + alpha-D-Glucose <=> ADP + alpha-D-Glucose 6-phosphate (R01786, EC 2.7.1.2). Catalysed by glucokinase: CMV30_14415. Alternatively: Polyphosphate + alpha-D-Glucose <=> Polyphosphate + alpha-D-Glucose 6-phosphate (R02189, EC 2.7.1.63). Catalysed by polyphosphate glucokinase: CMV30_04315.
2) alpha-D-Glucose 6-phosphate <=> D-Glucose 1-phosphate. D-Glucose 1-phosphate <=> alpha-D-Glucose 6-phosphate (R00959, EC 5.4.2.2). Catalysed by phosphoglucomutase: CMV30_00100.
3) D-Glucose 1-phosphate <=> UDP-glucose. UTP + D-Glucose 1-phosphate <=> Diphosphate + UDP-glucose (R00289, EC 2.7.7.9). Catalysed by UTP--glucose-1-phosphate uridylyltransferase: CMV30_03925, CMV30_04265.

UDP-GlcNAc biosynthesis, prokaryotes, Fru-6P => UDP-GlcNAc (module M00909, complete in this genome):
1) D-Fructose 6-phosphate => D-Glucosamine 6-phosphate. L-Glutamine + D-Fructose 6-phosphate <=> L-Glutamate + D-Glucosamine 6-phosphate (R00768, EC 2.6.1.16). Catalysed by glutamine---fructose-6-phosphate transaminase (isomerizing): glmS (CMV30_01625).
2) D-Glucosamine 6-phosphate <=> alpha-D-Glucosamine 1-phosphate. alpha-D-Glucosamine 1-phosphate <=> D-Glucosamine 6-phosphate (R02060, EC 5.4.2.10). Catalysed by phosphoglucosamine mutase: glmM (CMV30_02425).
3) alpha-D-Glucosamine 1-phosphate => N-Acetyl-alpha-D-glucosamine 1-phosphate. Acetyl-CoA + alpha-D-Glucosamine 1-phosphate <=> CoA + N-Acetyl-alpha-D-glucosamine 1-phosphate (R05332, EC 2.3.1.157). Catalysed by bifunctional UDP-N-acetylglucosamine pyrophosphorylase / glucosamine-1-phosphate N-acetyltransferase: CMV30_13590.
4) N-Acetyl-alpha-D-glucosamine 1-phosphate => UDP-N-acetyl-alpha-D-glucosamine. UTP + N-Acetyl-alpha-D-glucosamine 1-phosphate <=> Diphosphate + UDP-N-acetyl-alpha-D-glucosamine (R00416, EC 2.7.7.23). Catalysed by UDP-N-acetylglucosamine/UDP-N-acetylgalactosamine diphosphorylase: CMV30_00105; bifunctional UDP-N-acetylglucosamine pyrophosphorylase / glucosamine-1-phosphate N-acetyltransferase: CMV30_13590.

UDP-GlcA/GalA biosynthesis, UDP-Glc => UDP-GlcA => UDP-GalA (module M00999, complete in this genome):
1) UDP-glucose => UDP-glucuronate. UDP-glucose + H2O + 2 NAD+ <=> UDP-glucuronate + 2 NADH + 2 H+ (R00286, EC 1.1.1.22). Catalysed by UDPglucose 6-dehydrogenase: CMV30_02375.
2) UDP-glucuronate <=> UDP-D-galacturonate (R01385, EC 5.1.3.6). Catalysed by UDP-glucuronate 4-epimerase: CMV30_08645.

GDP-Man biosynthesis, Fru-6P => GDP-Man (module M01000, partly present):
1) D-Fructose 6-phosphate <=> D-Mannose 6-phosphate. D-Mannose 6-phosphate <=> D-Fructose 6-phosphate (R00772, EC 5.3.1.8). Catalysed by mannose-6-phosphate isomerase: CMV30_10000.
2) D-Mannose 6-phosphate <=> D-Mannose 1-phosphate. Reaction R01818. No gene is listed for this step.
3) D-Mannose 1-phosphate <=> GDP-mannose. GTP + D-Mannose 1-phosphate <=> Diphosphate + GDP-mannose (R00885, EC 2.7.7.13). Catalysed by mannose-1-phosphate guanylyltransferase: CMV30_16185.

Further reactions:
* UDP-N-acetyl-alpha-D-glucosamine => UDP-N-acetyl-3-(1-carboxyvinyl)-D-glucosamine. Phosphoenolpyruvate + UDP-N-acetyl-alpha-D-glucosamine <=> UDP-N-acetyl-3-(1-carboxyvinyl)-D-glucosamine + Orthophosphate (R00660, EC 2.5.1.7). Catalysed by UDP-N-acetylglucosamine 1-carboxyvinyltransferase: CMV30_08335.
* N-Acetyl-alpha-D-galactosamine 1-phosphate <=> UDP-N-acetyl-D-galactosamine. UTP + N-Acetyl-alpha-D-galactosamine 1-phosphate <=> Diphosphate + UDP-N-acetyl-D-galactosamine (R10183, EC 2.7.7.83). Catalysed by UDP-N-acetylglucosamine/UDP-N-acetylgalactosamine diphosphorylase: CMV30_00105.
* UDP-glucuronate => UDP-D-xylose. UDP-glucuronate <=> UDP-D-xylose + CO2 (R01384, EC 4.1.1.35). Catalysed by UDP-glucuronate decarboxylase: CMV30_10145.
* alpha-D-Galactose => alpha-D-Galactose 1-phosphate. ATP + alpha-D-Galactose <=> ADP + alpha-D-Galactose 1-phosphate (R01092, EC 2.7.1.6). Catalysed by galactokinase: CMV30_04260, galK (CMV30_04745), galK (CMV30_10370).
* UDP-glucose <=> UDP-alpha-D-galactose (R00291, EC 5.1.3.2). Catalysed by UDP-glucose 4-epimerase: galE (CMV30_00940), CMV30_12525.
* D-Glucosamine 6-phosphate => D-Fructose 6-phosphate. D-Glucosamine 6-phosphate + H2O <=> D-Fructose 6-phosphate + Ammonia (R00765, EC 3.5.99.6). Catalysed by glucosamine-6-phosphate deaminase: CMV30_17175.
* N-Acetyl-D-glucosamine 6-phosphate => D-Glucosamine 6-phosphate. N-Acetyl-D-glucosamine 6-phosphate + H2O <=> D-Glucosamine 6-phosphate + Acetate (R02059, EC 3.5.1.25). Catalysed by N-acetylglucosamine-6-phosphate deacetylase: CMV30_17170.
* alpha-D-Glucose 6-phosphate <=> beta-D-Fructose 6-phosphate (R02740, EC 5.3.1.9). Catalysed by glucose-6-phosphate isomerase: pgi (CMV30_01840).
* alpha-D-Glucose 6-phosphate <=> D-Fructose 6-phosphate (R13199, EC 5.3.1.9). Catalysed by glucose-6-phosphate isomerase: pgi.
* D-Glucose 1-phosphate <=> ADP-glucose. ATP + D-Glucose 1-phosphate <=> Diphosphate + ADP-glucose (R00948, EC 2.7.7.27). Catalysed by glucose-1-phosphate adenylyltransferase: CMV30_01620.
* 1,4-beta-D-Xylan => D-Xylose. D-Xylose + 1,4-beta-D-Xylan <=> 1,4-beta-D-Xylan + H2O (R01433, EC 3.2.1.37). Catalysed by xylan 1,4-beta-xylosidase: CMV30_07555, CMV30_07420, CMV30_04860, CMV30_17410, CMV30_14090, CMV30_18805, CMV30_07565; xylan 1,4-beta-xylosidase: CMV30_07540.
* Arabinan => L-Arabinose. Arabinan + H2O <=> Arabinan + L-Arabinose (R01762, EC 3.2.1.55). Catalysed by alpha-L-arabinofuranosidase: CMV30_11100, CMV30_07370.
* GDP-L-fucose <=> GDP-4-dehydro-6-deoxy-D-mannose. GDP-L-fucose + NADP+ <=> GDP-4-dehydro-6-deoxy-D-mannose + NADPH + H+ (R05692, EC 1.1.1.271). Catalysed by GDP-L-fucose synthase: CMV30_09145, CMV30_15800.
* D-Fructose => D-Fructose 6-phosphate. ATP + D-Fructose <=> ADP + D-Fructose 6-phosphate (R00760, EC 2.7.1.4). Catalysed by fructokinase: CMV30_11490.

Other genes on the map:
* CMV30_12690: GDP-mannose 4,6-dehydratase [K01711; EC 4.2.1.47]
* gmd (CMV30_12695): GDP-mannose 4,6-dehydratase [K01711; EC 4.2.1.47]
* CMV30_11875: glutamine--scyllo-inositol aminotransferase [K13010; EC 2.6.1.102]

Modules complete in this genome:
* UDP-Glc biosynthesis, Glc => UDP-Glc (M00549)
* UDP-GlcNAc biosynthesis, prokaryotes, Fru-6P => UDP-GlcNAc (M00909)
* UDP-GlcA/GalA biosynthesis, UDP-Glc => UDP-GlcA => UDP-GalA (M00999)
